Pathway: Phosphotransferase system (PTS) - Solilutibacter oculi
KEGG pathway lue02060
Organism: Solilutibacter oculi (Prokaryotes > Bacteria > other Gammaproteobacteria > Solilutibacter)
Derived from the reference map by orthology, which does not show that the pathway is active here.
Only part of this genome's gene assignments is listed here.
Class: Environmental Information Processing > Membrane transport

[Interactions and regulation (reference wiring, genes placed by orthology)]
* D-Mannose is linked to DCD74_07785 [manXa] (relation type not given).
* DCD74_07785 [manXa] is linked to D-Mannose 6-phosphate (relation type not given).

[Genes]
* DCD74_07785: PTS fructose IIA subunit family protein [K02793; EC 2.7.1.191]
* ptsP (DCD74_07795): phosphoenolpyruvate--protein phosphotransferase [K08483; EC 2.7.3.9]
